DNA replication in Clostridium bornimense

Class: Genetic information processing. Proteins placed by automatic annotation (unreviewed entries).

Member: ribonucleoside-diphosphate reductase (EC 1.17.4.1). Genes: nrdA (CM240_2672, W6S1N0), nrdB (CM240_2673, W6SJC5)
  a 2'-deoxyribonucleoside 5'-diphosphate + [thioredoxin]-disulfide + H2O = a ribonucleoside 5'-diphosphate + [thioredoxin]-dithiol [RHEA:23252]
